MapMan bin: Multi-process regulation > RAM (Regulation of Ace2 and Morphogenesis) signalling > scaffold component (MO25)
Species: Lonicera japonica
Database: MapMan bin assignment (PLAZA 5.0)
Identifier: 27.12.4
Parent bin: Multi-process regulation > RAM (Regulation of Ace2 and Morphogenesis) signalling

Genes assigned to this bin (5):
- Lj1C1241T3
- Lj2C260T12
- Lj3A805G60
- Lj8A133T57
- Lj8A175T75
